Organism: Corynebacterium atypicum
Category: Metabolic

## Reactions among these elements
1. 	 3,5,7,9,11,13,15-Heptaoxo-hexadecanoyl-[acp] <=> 7,9,12-Octaketide intermediate 1; enzyme: ketoreductase 
2. 	 3,5,7,9,11,13,15-Heptaoxo-hexadecanoyl-[acp] <=>  7,9,12-Octaketide intermediate 1; enzyme: ketoreductase 

## Proteins
Ketoreductase

## Genes in the diagram
SLINC_6892

## Compounds and other labels in the diagram
	 3,5,7,9,11,13,15-Heptaoxo-hexadecanoyl-[acp]; 7,9,12-Octaketide intermediate 1

Pathway: 2-Keto acid (PW124243)